One subsystem of phaeogem Laminaria digitata MALE, a genome-scale metabolic model of Laminaria digitata: 3 reactions and 9 genes.

reaction | equation | compartment | EC | gene rule | PMID
2-Aminomuconate semialdehyde:NAD+ 6-oxidoreductase | (2Z,4E)-2-amino-6-oxohexa-2,4-dienoate + NAD+ + H2O → (2Z,4E)-2-aminomuconate + NADH + 2 H+ | cytosol | - | L_digitata_M_contig152056_1_1 | -
2-aminomuconate aminohydrolase | H2O + (2Z,4E)-2-aminomuconate → (3E)-2-oxohex-3-enedioate + ammonium | cytosol | - | L_digitata_M_contig42033_2_1 and L_digitata_M_contig29798_1_1 and L_digitata_M_contig54719_2_1 and L_digitata_M_contig54719_1_1 and L_digitata_M_contig42033_1_1 | -
(2Z)-5-oxohex-2-enedioate carboxy-lyase (2-oxopent-4-enoate-forming) | (3E)-2-oxohex-3-enedioate + H+ → (2Z)-2-hydroxypenta-2,4-dienoate + CO2 | cytosol | - | (L_digitata_M_contig153519_1_1 and L_digitata_M_contig125577_1_1) or (L_digitata_M_contig136558_1_1) | -

Subsystem: 2-aminophenol degradation